A KEGG organism pathway
Organism: Thermoanaerobacter italicus (Prokaryotes > Bacteria > Clostridia > Thermoanaerobacter)
Projected from a reference pathway through KEGG orthologs, so not all of it need apply to this organism.

[Genes]
  Thit_1152: DNA mismatch repair protein MutS [K03555]
  Thit_1513: MutS2 family protein [K07456]
  Thit_1153: DNA mismatch repair protein MutL [K03572]
  Thit_0589: ATP-dependent DNA helicase PcrA [K03657; EC 5.6.2.4]
  Thit_1088: exodeoxyribonuclease VII, large subunit [K03601; EC 3.1.11.6]
  Thit_1089: exodeoxyribonuclease VII, small subunit [K03602; EC 3.1.11.6]
  Thit_1019: single-stranded-DNA-specific exonuclease RecJ [K07462; EC 3.1.-.-]
  Thit_2385: single-strand binding protein [K03111]
  Thit_1632: DNA polymerase III, alpha subunit [K02337; EC 2.7.7.7]
  Thit_1192: DNA polymerase III, alpha subunit [K03763; EC 2.7.7.7]
  Thit_0002: DNA polymerase III, beta subunit [K02338; EC 2.7.7.7]
  Thit_0034: DNA polymerase III, subunits gamma and tau [K02343; EC 2.7.7.7]
  Thit_0879: DNA polymerase III, delta subunit [K02340; EC 2.7.7.7]
  Thit_0088: DNA polymerase III, delta prime subunit [K02341; EC 2.7.7.7]
  Thit_0590: DNA ligase, NAD-dependent [K01972; EC 6.5.1.2]
  Thit_0485: DNA adenine methylase [K06223; EC 2.1.1.72]

This pathway is Mismatch repair - Thermoanaerobacter italicus.
KEGG pathway tit03430
Class: Genetic Information Processing > Replication and repair
